EMBL GEMs Chryseobacterium vrystaatense LMG 22846: Nucleotide Salvage Pathway
Organism: Chryseobacterium vrystaatense LMG 22846
89 reactions and 41 genes.
The model file names no subsystems; reactions are grouped by the subsystem or pathway that their identifiers have in BiGG, VMH, KEGG or MetaCyc, so a group may be only a fragment of its pathway.

- AMP + ATP <-> 2 ADP in the cytosol. Adenylate kinase (EC 2.7.4.3), encoded by WP_034746035.1.
- AMP + GTP <-> ADP + GDP in the cytosol. Adentylate kinase (GTP) (EC 2.7.4.4), encoded by WP_034746035.1.
- ATP -> CAMP + Diphosphate in the cytosol. Adenylate cyclase (EC 4.6.1.1), encoded by WP_034750890.1.
- CAMP + H2O -> AMP + H+ in the cytosol. 3',5'-cyclic-nucleotide phosphodiesterase (EC 3.1.4.53), encoded by WP_034743862.1.
- 2 ATP + H+ -> P1,P4-Bis(5'-adenosyl) tetraphosphate + Diphosphate in the cytosol. Ap4A synthetase (EC 2.7.7), encoded by WP_034743338.1.
- P1,P4-Bis(5'-adenosyl) tetraphosphate + H2O -> 2 ADP + 2 H+ in the cytosol. Ap4A hydrolase (EC 3.6.1.41), no gene assigned.
- ATP + H+ + H2O -> ITP + Ammonium in the cytosol. ATP amine hydrolysis (spontaneous) (EC 3.5.4.18), spontaneous (no gene).
- AMP + ITP <-> ADP + IDP in the cytosol. Adentylate kinase (ITP), encoded by WP_034746035.1.
- H2O + ITP -> H+ + IDP + Phosphate in the cytosol. Nucleoside-triphosphatase (ITP) (EC 3.6.1.5), encoded by WP_034751036.1.
- H2O + ITP -> H+ + IMP + Diphosphate in the cytosol. Nucleoside triphosphate pyrophosphorylase (itp) (EC 3.6.1.8), encoded by WP_034742425.1 or WP_034744155.1.
- H2O + IMP -> Inosine + Phosphate in the cytosol. 5'-nucleotidase (IMP) (EC 3.1.3.5), encoded by WP_034739713.1 or WP_034742117.1.
- Inosine + Phosphate <-> Hypoxanthine + Alpha-D-Ribose 1-phosphate in the cytosol. Purine-nucleoside phosphorylase (Inosine) (EC 2.4.2.15), encoded by WP_034742279.1 or WP_034749592.1.
- Hypoxanthine + 5-Phospho-alpha-D-ribose 1-diphosphate -> IMP + Diphosphate in the cytosol. Hypoxanthine phosphoribosyltransferase (Hypoxanthine) (EC 2.4.2.8), encoded by WP_034746038.1.
- Deoxyinosine + Phosphate <-> 2-Deoxy-D-ribose 1-phosphate + Hypoxanthine in the cytosol. Purine-nucleoside phosphorylase (Deoxyinosine) (EC 2.4.2.4), encoded by WP_034742279.1 or WP_034749592.1.
- Deoxyuridine + Phosphate <-> 2-Deoxy-D-ribose 1-phosphate + Uracil in the cytosol. Deoxyuridine phosphorylase (EC 2.4.2.4), encoded by WP_034742279.1 or WP_034749592.1.
- Deoxyadenosine + Phosphate <-> 2-Deoxy-D-ribose 1-phosphate + Adenine in the cytosol. Purine-nucleoside phosphorylase (Deoxyadenosine) (EC 2.4.2.1), encoded by WP_034742279.1 or WP_034749592.1.
- Deoxyguanosine + Phosphate <-> 2-Deoxy-D-ribose 1-phosphate + Guanine in the cytosol. Purine-nucleoside phosphorylase (Deoxyguanosine) (EC 2.4.2.4), encoded by WP_034742279.1 or WP_034749592.1.
- Guanine + 5-Phospho-alpha-D-ribose 1-diphosphate -> GMP + Diphosphate in the cytosol. Guanine phosphoribosyltransferase (EC 2.4.2.8), encoded by WP_034739358.1 or WP_034746038.1.
- ATP + GMP <-> ADP + GDP in the cytosol. Guanylate kinase (GMP:ATP) (EC 2.7.4.8), encoded by WP_034749132.1.
- GMP + H2O -> Guanosine + Phosphate in the cytosol. 5'-nucleotidase (GMP) (EC 3.1.3.5), encoded by WP_034739713.1 or WP_034742117.1 or WP_034742119.1.
- Guanosine + Phosphate <-> Guanine + Alpha-D-Ribose 1-phosphate in the cytosol. Purine-nucleoside phosphorylase (Guanosine) (EC 2.4.2.15), encoded by WP_034742279.1 or WP_034749592.1.
- Adenosine + Phosphate <-> Adenine + Alpha-D-Ribose 1-phosphate in the cytosol. Purine-nucleoside phosphorylase (Adenosine) (EC 2.4.2.1), encoded by WP_034742279.1 or WP_034749592.1.
- Adenine + 5-Phospho-alpha-D-ribose 1-diphosphate -> AMP + Diphosphate in the cytosol. Adenine phosphoribosyltransferase (EC 2.4.2.8), encoded by WP_034739358.1.
- Phosphate + Xanthosine <-> Alpha-D-Ribose 1-phosphate + Xanthine in the cytosol. Purine-nucleoside phosphorylase (Xanthosine) (EC 2.4.2.1), encoded by WP_034742279.1 or WP_034749592.1.
- 5-Phospho-alpha-D-ribose 1-diphosphate + Uracil -> Diphosphate + UMP in the cytosol. Uracil phosphoribosyltransferase (EC 2.4.2.9), encoded by WP_034748956.1.
- H2O + UMP -> Phosphate + Uridine in the cytosol. 5'-nucleotidase (UMP) (EC 3.1.3.5), encoded by WP_034739713.1 or WP_034740280.1 or WP_034742117.1 or WP_034742119.1.
- ATP + Uridine -> ADP + H+ + UMP in the cytosol. Uridine kinase  ATPUridine (EC 2.7.1.48), encoded by WP_034745149.1.
- ATP + UMP <-> ADP + UDP in the cytosol. UMP kinase (EC 2.7.4.4), encoded by WP_034750626.1 or WP_034750634.1.
- GTP + Uridine -> GDP + H+ + UMP in the cytosol. Uridine kinase (GTP:Uridine) (EC 2.7.1.48), encoded by WP_034745149.1.
- Cytosine + H+ + H2O -> Ammonium + Uracil in the cytosol. Cytosine deaminase (EC 3.5.4.1), encoded by WP_034739278.1 or WP_034745690.1 or WP_034745697.1.
- ATP + CMP <-> ADP + CDP in the cytosol. Cytidylate kinase (CMP) (EC 2.7.4.25), encoded by WP_034750634.1.
- ATP + CDP <-> ADP + CTP in the cytosol. Nucleoside-diphosphate kinase (ATP:CDP) (EC 2.7.4.6), encoded by WP_034751397.1.
- CTP + H2O -> CDP + H+ + Phosphate in the cytosol. Nucleoside-triphosphatase (CTP) (EC 3.6.1.5), encoded by WP_034751036.1.
- CDP + H+ + Phosphoenolpyruvate -> CTP + Pyruvate in the cytosol. Pyruvate kinase(4) (EC 2.7.1.40), encoded by WP_034746847.1.
- CTP + H2O -> CMP + H+ + Diphosphate in the cytosol. Nucleoside triphosphate pyrophosphorylase (ctp) (EC 3.6.1.8), encoded by WP_034742425.1.
- CTP + Reduced thioredoxin -> DCTP + H2O + Oxidized thioredoxin in the cytosol. Ribonucleoside triphosphate reductase  CTP (EC 1.17.4.2), encoded by WP_034745776.1 or WP_034746291.1.
- ATP + DCDP <-> ADP + DCTP in the cytosol. Nucleoside-diphosphate kinase (ATP:dCDP) (EC 2.7.4.6), encoded by WP_034751397.1.
- DCTP + H2O -> DCMP + H+ + Diphosphate in the cytosol. Nucleoside triphosphate pyrophosphorylase (dctp) (EC 3.6.1.65), encoded by WP_034742425.1.
- ATP + DCMP <-> ADP + DCDP in the cytosol. Cytidylate kinase (dCMP) (EC 2.7.4.25), encoded by WP_034750634.1.
- DCMP + H2O -> Deoxycytidine + Phosphate in the cytosol. 5'-nucleotidase (dCMP) (EC 3.1.3.89), encoded by WP_034739713.1 or WP_034742119.1.
- Deoxycytidine + H+ + H2O -> Deoxyuridine + Ammonium in the cytosol. Deoxycytidine deaminase (EC 3.5.4.5), encoded by WP_034745621.1.
- ATP + Deoxyuridine -> ADP + DUMP + H+ in the cytosol. Deoxyuridine kinase (ATP:Deoxyuridine) (EC 2.7.1.21), encoded by WP_034739727.1.
- DUMP + H2O -> Deoxyuridine + Phosphate in the cytosol. 5'-nucleotidase (dUMP) (EC 3.1.3.89), encoded by WP_034739713.1 or WP_034740280.1 or WP_034742119.1.
- DUMP + 5,10-Methylenetetrahydrofolate -> 7,8-Dihydrofolate + DTMP in the cytosol. Thymidylate synthase (EC 2.1.1.45), encoded by WP_034745724.1 or WP_034747817.1.
- ATP + DTMP <-> ADP + DTDP in the cytosol. DTMP kinase (EC 2.7.4.9), no gene assigned.
- ATP + DTDP <-> ADP + DTTP in the cytosol. Nucleoside-diphosphate kinase (ATP:dTDP) (EC 2.7.4.6), encoded by WP_034751397.1.
- DTTP + H2O -> DTMP + H+ + Diphosphate in the cytosol. Nucleoside triphosphate pyrophosphorylase (dttp) (EC 3.6.1.19), encoded by WP_034742425.1.
- DTMP + H2O -> Phosphate + Thymidine in the cytosol. 5'-nucleotidase (dTMP) (EC 3.1.3.89), encoded by WP_034739713.1 or WP_034740280.1 or WP_034742119.1.
- ATP + Thymidine -> ADP + DTMP + H+ in the cytosol. Thymidine kinase (ATP:thymidine) (EC 2.7.1.21), encoded by WP_034739727.1.
- ATP + DUMP <-> ADP + DUDP in the cytosol. Uridylate kinase (dUMP) (EC 2.7.4.9), encoded by WP_034750634.1.
- ATP + DUDP <-> ADP + DUTP in the cytosol. Nucleoside-diphosphate kinase (ATP:dUDP) (EC 2.7.4.6), encoded by WP_034751397.1.
- DUTP + H2O -> DUMP + H+ + Diphosphate in the cytosol. DUTP diphosphatase (EC 3.6.1.23), encoded by WP_034742425.1.
- CDP + Reduced thioredoxin -> DCDP + H2O + Oxidized thioredoxin in the cytosol. Ribonucleoside-diphosphate reductase (CDP) (EC 1.17.4.1), encoded by WP_034741495.1 or WP_034748168.1.
- GTP + H+ + H2O -> Ammonium + XTP in the cytosol. GTP amine hydrolysis (spontaneous), spontaneous (no gene).
- H2O + XTP -> H+ + Diphosphate + Xanthosine 5'-phosphate in the cytosol. Nucleoside triphosphate pyrophosphorylase (xtp) (EC 3.6.1.66), encoded by WP_034744155.1.
- H2O + Xanthosine 5'-phosphate -> Phosphate + Xanthosine in the cytosol. 5'-nucleotidase (XMP) (EC 3.1.3.5), encoded by WP_034739713.1 or WP_034742117.1 or WP_034742119.1.
- H+ + Malonate semialdehyde + NADPH -> 3-Hydroxypropanoate + NADP+ in the cytosol. Malonic semialdehyde reductase (EC 1.1.1.298), encoded by WP_034739758.1.
- ATP + GDP <-> ADP + GTP in the cytosol. Nucleoside-diphosphate kinase (ATP:GDP) (EC 2.7.4.6), encoded by WP_034751397.1.
- ATP + UDP <-> ADP + UTP in the cytosol. Nucleoside-diphosphate kinase (ATP:UDP) (EC 2.7.4.6), encoded by WP_034751397.1.
- H2O + UTP -> H+ + Diphosphate + UMP in the cytosol. Nucleoside triphosphate pyrophosphorylase (utp) (EC 3.6.1.8), encoded by WP_034742425.1.
- Reduced thioredoxin + UTP -> DUTP + H2O + Oxidized thioredoxin in the cytosol. Ribonucleoside triphosphate reductase  UTP (EC 1.17.4.2), encoded by WP_034745776.1 or WP_034746291.1.
- ATP + H+ + Nicotinate D-ribonucleotide <-> Deamino-NAD+ + Diphosphate in the cytosol. Nicotinate-nucleotide adenylyltransferase (EC 2.7.7.18), encoded by WP_034738712.1.
- CMP + H2O -> Cytidine + Phosphate in the cytosol. 5'-nucleotidase (CMP) (EC 3.1.3.91), encoded by WP_034739713.1 or WP_034742117.1 or WP_034742119.1.
- Cytidine + H+ + H2O -> Ammonium + Uridine in the cytosol. Cytidine deaminase (EC 3.5.4.5), encoded by WP_034745621.1.
- ATP + Cytidine -> ADP + CMP + H+ in the cytosol. ATP:cytidine 5'-phosphotransferase (EC 2.7.1.48), encoded by WP_034745149.1.
- Cytidine + GTP -> CMP + GDP + H+ in the cytosol. Cytidine kinase (GTP) (EC 2.7.1.48), encoded by WP_034745149.1.
- AMP + H2O -> Adenosine + Phosphate in the cytosol. 5'-nucleotidase (AMP) (EC 3.1.3.5), encoded by WP_034739713.1 or WP_034742117.1 or WP_034742119.1.
- Adenosine + H+ + H2O -> Inosine + Ammonium in the cytosol. Adenosine deaminase (EC 3.5.4.4), encoded by WP_034750151.1.
- Adenosine + ATP -> ADP + AMP + H+ in the cytosol. Adenosine kinase (EC 2.7.1.74), encoded by WP_034741174.1 or WP_034746035.1 or WP_034747153.1.
- GTP + H2O -> GDP + H+ + Phosphate in the cytosol. Nucleoside-triphosphatase (GTP) (EC 3.6.5.6), encoded by WP_034751036.1.
- GTP + H2O -> GMP + H+ + Diphosphate in the cytosol. Nucleoside triphosphate pyrophosphorylase (gtp) (EC 3.6.1.8), encoded by WP_034742425.1 or WP_034746117.1.
- ATP + H2O -> AMP + H+ + Diphosphate in the cytosol. Nucleoside triphosphate pyrophosphorylase (atp) (EC 3.6.1.8), encoded by WP_034742425.1.
- H+ + Phosphoenolpyruvate + UDP -> Pyruvate + UTP in the cytosol. Pyruvate kinase(2) (EC 2.7.1.40), encoded by WP_034746847.1.
- GDP + H+ + Phosphoenolpyruvate -> GTP + Pyruvate in the cytosol. Pyruvate kinase(3) (EC 2.7.1.40), encoded by WP_034746847.1.
- ADP + Reduced thioredoxin -> DADP + H2O + Oxidized thioredoxin in the cytosol. Ribonucleoside-diphosphate reductase (ADP) (EC 1.17.4.1), encoded by WP_034741495.1 or WP_034748168.1.
- ATP + DAMP <-> ADP + DADP in the cytosol. Deoxyadenylate kinase (EC 2.7.4.3), encoded by WP_034745613.1 or WP_034746035.1.
- ATP + DADP <-> ADP + DATP in the cytosol. Nucleoside-diphosphate kinase (ATP:dADP) (EC 2.7.4.6), encoded by WP_034751397.1.
- DATP + H2O -> DAMP + H+ + Diphosphate in the cytosol. Nucleoside triphosphate pyrophosphorylase (datp) (EC 3.6.1.19), encoded by WP_034742425.1.
- DAMP + H2O -> Deoxyadenosine + Phosphate in the cytosol. 5'-nucleotidase (dAMP) (EC 3.1.3.89), encoded by WP_034739713.1 or WP_034742119.1.
- Deoxyadenosine + H+ + H2O -> Deoxyinosine + Ammonium in the cytosol. Deoxyadenosine deaminase (EC 3.5.4.4), encoded by WP_034750151.1.
- GDP + Reduced thioredoxin -> DGDP + H2O + Oxidized thioredoxin in the cytosol. Ribonucleoside-diphosphate reductase (GDP) (EC 1.17.4.1), encoded by WP_034741495.1 or WP_034748168.1.
- ATP + DGMP <-> ADP + DGDP in the cytosol. Deoxyguanylate kinase (dGMP:ATP) (EC 2.7.4.8), encoded by WP_034749132.1.
- ATP + DGDP <-> ADP + DGTP in the cytosol. Nucleoside-diphosphate kinase (ATP:dGDP) (EC 2.7.4.6), encoded by WP_034751397.1.
- DGTP + H2O -> DGMP + H+ + Diphosphate in the cytosol. Nucleoside triphosphate pyrophosphorylase (dgtp) (EC 3.6.1.19), encoded by WP_034742425.1 or WP_034746117.1.
- DGMP + H2O -> Deoxyguanosine + Phosphate in the cytosol. 5'-nucleotidase (dGMP) (EC 3.1.3.89), encoded by WP_034739713.1 or WP_034742119.1.
- DGTP + H2O -> Deoxyguanosine + Inorganic triphosphate in the cytosol. Nucleoside triphosphate tripolyhydrolase (EC 3.1.5.1), encoded by WP_034747654.1.
- Reduced thioredoxin + UDP -> DUDP + H2O + Oxidized thioredoxin in the cytosol. Ribonucleoside-diphosphate reductase (UDP) (EC 1.17.4.1), encoded by WP_034741495.1 or WP_034748168.1.
- ATP + Reduced thioredoxin -> DATP + H2O + Oxidized thioredoxin in the cytosol. Ribonucleoside triphosphate reductase  ATP (EC 1.17.4.2), encoded by WP_034745776.1 or WP_034746291.1.
- GTP + Reduced thioredoxin -> DGTP + H2O + Oxidized thioredoxin in the cytosol. Ribonucleoside triphosphate reductase  GTP (EC 1.17.4.2), encoded by WP_034745776.1 or WP_034746291.1.